Pathway: Folate transport and metabolism - Macaca nemestrina (pig-tailed macaque)
KEGG pathway mni04981
Organism: Macaca nemestrina (pig-tailed macaque) (Eukaryotes > Animals > Mammals > Primates)
Projected from a reference pathway through KEGG orthologs, so not all of it need apply to this organism.
Class: Organismal Systems > Digestive system

[Genes]
DHFR (105475065): dihydrofolate reductase isoform X4 [K00287; EC 1.5.1.3]
DHFR2 (105477422): LOW QUALITY PROTEIN: dihydrofolate reductase 2, mitochondrial [K00287; EC 1.5.1.3]
MTHFD1 (105473695): LOW QUALITY PROTEIN: C-1-tetrahydrofolate synthase, cytoplasmic [K00288; EC 1.5.1.5, 3.5.4.9, 6.3.4.3]
BHMT (105475095): LOW QUALITY PROTEIN: betaine--homocysteine S-methyltransferase 1 [K00544; EC 2.1.1.5]
BHMT2 (105475094): S-methylmethionine--homocysteine S-methyltransferase BHMT2 isoform X1 [K00547; EC 2.1.1.10]
MTR (105474621): methionine synthase isoform X1 [K00548; EC 2.1.1.13]
TYMS (105464663): thymidylate synthase [K00560; EC 2.1.1.45]
SHMT2 (105474108): serine hydroxymethyltransferase, mitochondrial isoform X1 [K00600; EC 2.1.2.1]
SHMT1 (105491103): serine hydroxymethyltransferase, cytosolic [K00600; EC 2.1.2.1]
FPGS (105463958): folylpolyglutamate synthase, mitochondrial isoform X1 [K01930; EC 6.3.2.17]
MTHFS (105493114): 5-formyltetrahydrofolate cyclo-ligase isoform X1 [K01934; EC 6.3.3.2]
SLCO1B1 (105469870): solute carrier organic anion transporter family member 1B1 [K05043]
SLCO1B7 (105469871): putative solute carrier organic anion transporter family member 1B7 [K05043]
SLCO1B3 (105481244): solute carrier organic anion transporter family member 1B3 [K05043]
ABCC1 (105467719): LOW QUALITY PROTEIN: multidrug resistance-associated protein 1 [K05665; EC 7.6.2.3]
ABCC2 (105478408): canalicular multispecific organic anion transporter 1 [K05666]
ABCC3 (105472391): canalicular multispecific organic anion transporter 2 [K05667]
ABCC5 (105480601): LOW QUALITY PROTEIN: multidrug resistance-associated protein 5 [K05668]
ABCC4 (105477329): multidrug resistance-associated protein 4 isoform X1 [K05673]
ABCG2 (105479643): ATP-binding cassette sub-family G member 2 [K05681]
SLC22A6 (105469476): solute carrier family 22 member 6 isoform X1 [K08203]
SLC22A8 (105469475): solute carrier family 22 member 8 [K08205]
FOLR3 (105468694): folate receptor gamma [K13649]
FOLR1 (105468697): folate receptor alpha [K13649]
FOLR2 (105468698): folate receptor beta [K13649]
SLCO2B1 (105468757): solute carrier organic anion transporter family member 2B1 isoform X1 [K14352]
FOLH1 (105468899): putative N-acetylated-alpha-linked acidic dipeptidase isoform X1 [K14592; EC 3.4.17.21]
SLC19A1 (105472494): folate transporter 1 isoform X1 [K14609]
SLC46A1 (105476117): proton-coupled folate transporter isoform X1 [K14613]
MTHFR (105473166): methylenetetrahydrofolate reductase isoform X1 [K25004; EC 1.5.1.53]
